L-proline biosynthesis in Capsicum annuum

Class: Amino-acid biosynthesis. Proteins placed by automatic annotation (unreviewed entries).

Sub-pathway: L-glutamate 5-semialdehyde from L-glutamate
Step 2 of 2: glutamate-5-semialdehyde dehydrogenase (EC 1.2.1.41); glutamate 5-kinase (EC 2.7.2.11). Genes: T459_21588 (A0A2G2YXF7)
  L-glutamate 5-semialdehyde + phosphate + NADP(+) = L-glutamyl 5-phosphate + NADPH + H(+) [RHEA:19541]
  L-glutamate + ATP = L-glutamyl 5-phosphate + ADP [RHEA:14877]

Sub-pathway: L-glutamate 5-semialdehyde from L-ornithine
Step 1 of 1: ornithine aminotransferase (EC 2.6.1.13). Genes: T459_21337 (A0A1U8DR50)
  a 2-oxocarboxylate + L-ornithine = L-glutamate 5-semialdehyde + an L-alpha-amino acid [RHEA:13877]
